L-tryptophan degradation via kynurenine pathway in Saccharopolyspora aridisoli

Class: Amino-acid degradation. Proteins placed by automatic annotation (unreviewed entries).

Sub-pathway: L-kynurenine from L-tryptophan
Step 1 of 2: tryptophan 2,3-dioxygenase (EC 1.13.11.11). Genes: kynA (E1161_12345, A0A4R4UTR6)
  L-tryptophan + O2 = N-formyl-L-kynurenine [RHEA:24536]
